Organism: Lotus japonicus
Source: MapMan bin assignment (MapMan store resource 543)

Regulatory protein kinase (CPK10/30) of response (2):
lotjagi1g1v0214100, lotjagi4g1v0244900

Transcription factor (2):
lotjagi2g1v0141400_lc, lotjagi5g1v0299300

MapMan bin: Nutrient uptake > nitrogen assimilation > nitrate uptake system > nitrate-CPK-NLP signalling network
Identifier: 25.1.2.4
Parent bin: Nutrient uptake > nitrogen assimilation > nitrate uptake system
Child terms with annotated genes: Nutrient uptake > nitrogen assimilation > nitrate uptake system > nitrate-CPK-NLP signalling network > regulatory protein kinase (CPK10/30) of nitrate response (2); Nutrient uptake > nitrogen assimilation > nitrate uptake system > nitrate-CPK-NLP signalling network > transcription factor (NLP6/7) (2)
